External stimuli response > pathogen > pattern-triggered immunity (PTI) network > fungal elicitor response > CERK1-LYK5 chitin receptor complex > component CERK1
Miscanthus sinensis, MapMan bin assignment (PLAZA 5.0)

Identifier: 26.9.1.2.1.2
Parent bin: External stimuli response > pathogen > pattern-triggered immunity (PTI) network > fungal elicitor response > CERK1-LYK5 chitin receptor complex

Genes assigned to this bin (4):
Misin13G169000, Misin07G246200, Misin13G168700, Misin03G222000
